Pyruvate fermentation to lactate in Trichinella zimbabwensis

Class: Fermentation. Proteins placed by automatic annotation (unreviewed entries).

Sub-pathway: (S)-lactate from pyruvate
Step 1 of 1: L-lactate dehydrogenase (EC 1.1.1.27). Genes: ldh-1 (T11_16523, A0A0V1H4R5)
  (S)-lactate + NAD(+) = pyruvate + NADH + H(+) [RHEA:23444]
